UDP-N-acetyl-alpha-D-glucosamine biosynthesis in Deinococcus cellulosilyticus NBRC 106333 = KACC 11606

Class: Nucleotide-sugar biosynthesis. Proteins placed by automatic annotation (unreviewed entries).

Sub-pathway: UDP-N-acetyl-alpha-D-glucosamine from N-acetyl-alpha-D-glucosamine 1-phosphate
Step 1 of 1: UDP-N-acetylglucosamine diphosphorylase (EC 2.7.7.23); glucosamine-1-phosphate N-acetyltransferase (EC 2.3.1.157). Genes: glmU (DC3_45110, A0A511N8R2)
  N-acetyl-alpha-D-glucosamine 1-phosphate + UTP + H(+) = UDP-N-acetyl-alpha-D-glucosamine + diphosphate [RHEA:13509]
  alpha-D-glucosamine 1-phosphate + acetyl-CoA = N-acetyl-alpha-D-glucosamine 1-phosphate + CoA + H(+) [RHEA:13725]
